D-tagatose 6-phosphate degradation in Suttonella indologenes

Class: Carbohydrate metabolism. Proteins placed by automatic annotation (unreviewed entries).

Other members. Genes: kbaZ (NCTC10717_01012, A0A380MW99)
